Organism: Bifidobacterium gallicum DSM 20093 = LMG 11596. Proteins placed by automatic annotation (unreviewed entries).

Other members. Genes: BGLCM_0510 (D1NVQ0)

Pathway: protein glycosylation (protein modification) in Bifidobacterium gallicum DSM 20093 = LMG 11596.
